# Vesicle trafficking > endocytic trafficking > ESCRT-mediated sorting > ESCRT-regulatory factor (ISTL)

Organism: Aquilegia oxysepala
Source: MapMan bin assignment (PLAZA 5.0)

Genes assigned to this bin (9):
Aqoxy1G02583 Aqoxy1G02584 Aqoxy3G00284 Aqoxy3G00328 Aqoxy3G00329 Aqoxy5G01982 Aqoxy6G01823_Aqoxy6G01824 Aqoxy7G01282 Aqoxy7G01687

Identifier: 22.4.1.5
Parent bin: Vesicle trafficking > endocytic trafficking > ESCRT-mediated sorting
